Organism: Parafrankia irregularis. Proteins placed by automatic annotation (unreviewed entries).

Sub-pathway: cob(II)yrinate a,c-diamide from precorrin-2 (aerobic route)
Step 9 of 10: hydrogenobyrinic acid a,c-diamide synthase (glutamine-hydrolyzing) (EC 6.3.5.9). Genes: cobB (Ga0074812_10926, A0A0S4QMH9)
  hydrogenobyrinate + 2 L-glutamine + 2 ATP + 2 H2O = hydrogenobyrinate a,c-diamide + 2 L-glutamate + 2 ADP + 2 phosphate + 2 H(+) [RHEA:12544]

Sub-pathway: adenosylcobalamin from cob(II)yrinate a,c-diamide
Step 2 of 7: corrinoid adenosyltransferase (EC 2.5.1.17). Genes: Ga0074812_10837 (A0A0S4QM20)
  2 cob(II)alamin + reduced [electron-transfer flavoprotein] + 2 ATP = 2 adenosylcob(III)alamin + 2 triphosphate + oxidized [electron-transfer flavoprotein] + 3 H(+) [RHEA:28671]
  2 cob(II)yrinate a,c diamide + reduced [electron-transfer flavoprotein] + 2 ATP = 2 adenosylcob(III)yrinate a,c-diamide + 2 triphosphate + oxidized [electron-transfer flavoprotein] + 3 H(+) [RHEA:11528]
Step 5 of 7: adenosylcobinamide-phosphate guanylyltransferase (EC 2.7.7.62); adenosylcobinamide kinase (EC 2.7.1.156). Genes: Ga0074812_13539 (A0A0S4QWV4)
  adenosylcob(III)inamide phosphate + GTP + H(+) = adenosylcob(III)inamide-GDP + diphosphate [RHEA:22712]
  adenosylcob(III)inamide + GTP = adenosylcob(III)inamide phosphate + GDP + H(+) [RHEA:15765]
  adenosylcob(III)inamide + ATP = adenosylcob(III)inamide phosphate + ADP + H(+) [RHEA:15769]
Step 7 of 7: adenosylcobinamide-GDP ribazoletransferase (EC 2.7.8.26). Genes: cobS (Ga0074812_13542, A0A0S4QXR0)
  alpha-ribazole 5'-phosphate + adenosylcob(III)inamide-GDP = adenosylcob(III)alamin 5'-phosphate + GMP + H(+) [RHEA:23560]
  alpha-ribazole + adenosylcob(III)inamide-GDP = adenosylcob(III)alamin + GMP + H(+) [RHEA:16049]

Not placed at a step:
Other members. Genes: Ga0074812_10930 (A0A0S4QMD3), Ga0074812_10922 (A0A0S4QMY6), Ga0074812_10923 (A0A0S4QNB1), Ga0074812_10921 (A0A0S4QP47), cobQ (Ga0074812_10927, A0A0S4QPI0), Ga0074812_10931 (A0A0S4QPV1), cobD (Ga0074812_11844, A0A0S4QRN9)

Pathway: adenosylcobalamin biosynthesis (cofactor biosynthesis) in Parafrankia irregularis.
